A KEGG organism pathway
Organism: Amycolatopsis rhabdoformis (Prokaryotes > Bacteria > Actinomycetota > Amycolatopsis)
Genes are placed on KEGG's reference pathway by orthology. The organism may not use every step.
Only part of this genome's gene assignments is listed here.

[Reaction sequence 1 (genes listed for only part of it)]
1. L-Glutamate => 4-Aminobutanoate. Reaction R00261.
2. 4-Aminobutanoate <=> Succinate semialdehyde. 4-Aminobutanoate + 2-Oxoglutarate <=> Succinate semialdehyde + L-Glutamate (R01648, EC 2.6.1.19). Catalysed by 4-aminobutyrate aminotransferase: VSH64_28795, VSH64_38065; 4-aminobutyrate aminotransferase / (S)-3-amino-2-methylpropionate transaminase / 5-aminovalerate transaminase: gabT (VSH64_43495).
3. Succinate semialdehyde => Succinate. Succinate semialdehyde + NAD+ + H2O <=> Succinate + NADH + H+ (R00713, EC 1.2.1.16). Catalysed by succinate-semialdehyde dehydrogenase / glutarate-semialdehyde dehydrogenase: VSH64_20790. Alternatively: Succinate semialdehyde + NADP+ + H2O <=> Succinate + NADPH + H+ (R00714, EC 1.2.1.16, 1.2.1.79). Catalysed by succinate-semialdehyde dehydrogenase / glutarate-semialdehyde dehydrogenase: VSH64_20790.

[Further reactions]
  L-Glutamate <=> Ammonia + 2-Oxoglutarate. L-Glutamate + NAD+ + H2O <=> 2-Oxoglutarate + Ammonia + NADH + H+ (R00243, EC 1.4.1.2). Catalysed by glutamate dehydrogenase: VSH64_23795.
  L-Glutamate <=> Ammonia + 2-Oxoglutarate. L-Glutamate + NADP+ + H2O <=> 2-Oxoglutarate + Ammonia + NADPH + H+ (R00248, EC 1.4.1.13, 1.4.1.4). Catalysed by glutamate dehydrogenase (NADP+): gdhA (VSH64_11925); glutamate synthase (NADPH) large chain: gltB (VSH64_00725), gltB (VSH64_24510).
  L-Glutamine + 2-Oxoglutarate => L-Glutamate. 2 L-Glutamate + NADP+ <=> L-Glutamine + 2-Oxoglutarate + NADPH + H+ (R00114, EC 1.4.1.13). Catalysed by glutamate synthase (NADPH) large chain: gltB.
  L-Glutamate => L-Glutamine. ATP + L-Glutamate + Ammonia <=> ADP + Orthophosphate + L-Glutamine (R00253, EC 6.3.1.2). Catalysed by glutamine synthetase: VSH64_02255.
  L-Glutamine => Ammonia + L-Glutamate. L-Glutamine + H2O <=> L-Glutamate + Ammonia (R00256, EC 3.5.1.2, 6.3.5.5). Catalysed by glutaminase: VSH64_19445; carbamoyl-phosphate synthase large subunit: carB (VSH64_03080); carbamoyl-phosphate synthase small subunit: carA (VSH64_03075); phosphoribosylformylglycinamidine synthase subunit PurQ / glutaminase: purQ (VSH64_35170).
  L-Glutamine => Carbamoyl phosphate. 2 ATP + L-Glutamine + HCO3- + H2O <=> 2 ADP + Orthophosphate + L-Glutamate + Carbamoyl phosphate (R00575, EC 6.3.5.5). Catalysed by carbamoyl-phosphate synthase large subunit: carB; carbamoyl-phosphate synthase small subunit: carA.
  L-Glutamine => 5-Phosphoribosylamine. 5-Phosphoribosylamine + Diphosphate + L-Glutamate <=> L-Glutamine + 5-Phospho-alpha-D-ribose 1-diphosphate + H2O (R01072, EC 2.4.2.14). Catalysed by amidophosphoribosyltransferase: purF (VSH64_35085).
  (S)-1-Pyrroline-5-carboxylate <=> L-Glutamate. (S)-1-Pyrroline-5-carboxylate + NAD+ + 2 H2O <=> L-Glutamate + NADH + H+ (R00707, EC 1.2.1.88). Catalysed by 1-pyrroline-5-carboxylate dehydrogenase: pruA (VSH64_02655).
  (S)-1-Pyrroline-5-carboxylate <=> L-Glutamate. (S)-1-Pyrroline-5-carboxylate + NADP+ + 2 H2O <=> L-Glutamate + NADPH + H+ (R00708, EC 1.2.1.88). Catalysed by 1-pyrroline-5-carboxylate dehydrogenase: pruA.
  Pyruvate => L-Alanine. L-Alanine + NAD+ + H2O <=> Pyruvate + Ammonia + NADH + H+ (R00396, EC 1.4.1.1). Catalysed by alanine dehydrogenase: ald (VSH64_29040).
  L-Aspartate <=> L-Asparagine. ATP + L-Aspartate + L-Glutamine + H2O <=> AMP + Diphosphate + L-Asparagine + L-Glutamate (R00578, EC 6.3.5.4). Catalysed by asparagine synthase (glutamine-hydrolysing): asnB (VSH64_00180), asnB (VSH64_27010), asnB (VSH64_40385), asnB (VSH64_47395).
  N6-(1,2-Dicarboxyethyl)-AMP => Fumarate. N6-(1,2-Dicarboxyethyl)-AMP <=> Fumarate + AMP (R01083, EC 4.3.2.2). Catalysed by adenylosuccinate lyase: purB (VSH64_35270).
  N-(L-Arginino)succinate => Fumarate. N-(L-Arginino)succinate <=> Fumarate + L-Arginine (R01086, EC 4.3.2.1). Catalysed by argininosuccinate lyase: argH (VSH64_17680).

This pathway is Alanine, aspartate and glutamate metabolism - Amycolatopsis rhabdoformis.
KEGG pathway arhd00250
Class: Metabolism > Amino acid metabolism
